# Ubiquinone and other terpenoid-quinone biosynthesis - Shinella sp. HZN7
KEGG pathway shz00130
Organism: Shinella sp. HZN7 (Prokaryotes > Bacteria > Alphaproteobacteria > Shinella)
Projected from a reference pathway through KEGG orthologs, so not all of it need apply to this organism.
Class: Metabolism > Metabolism of cofactors and vitamins

Ubiquinone (UQ), also called coenzyme Q, and plastoquinone (PQ) are electron carriers in oxidative phosphorylation and photosynthesis, respectively. The quinoid nucleus of ubiquinone is derived from the shikimate pathway; 4-hydroxybenzoate is directly formed from chorismate in bacteria, while it can be formed from either chorismate or tyrosine in yeast. The following biosynthesis of terpenoid moiety involves reactions of prenylation, decarboxylation, and three hydroxylations alternating with three methylations. The order of these reactions are somewhat different between bacteria and yeast. Phylloquinone (vitamin K1), menaquinone (vitamin K2), and tocopherol (vitamin E) are fat-soluble vitamins. Phylloquinone is a compound present in all photosynthetic plants serving as a cofactor for photosystem I-mediated electron transport. Menaquinone is an obligatory component of the electron-transfer pathway in bacteria.

## Ubiquinone biosynthesis, O2-independent, prokaryotes, chorismate (+ polyprenyl-PP) => ubiquinol (module M00989, partly present)
Step 1: Chorismate <=> 4-Hydroxybenzoate. Reaction R01302. No gene is listed for this step.
Step 2: 4-Hydroxybenzoate + all-trans-Polyprenyl diphosphate => 4-Hydroxy-3-polyprenylbenzoate. all-trans-Polyprenyl diphosphate + 4-Hydroxybenzoate <=> 4-Hydroxy-3-polyprenylbenzoate + Diphosphate (R05000, EC 2.5.1.39). Catalysed by 4-hydroxybenzoate polyprenyltransferase: shn_03985.
Step 3: 4-Hydroxy-3-polyprenylbenzoate => 2-Polyprenylphenol. 2-Polyprenylphenol + CO2 <=> 4-Hydroxy-3-polyprenylbenzoate (R04985, EC 4.1.1.98). Catalysed by 4-hydroxy-3-polyprenylbenzoate decarboxylase: shn_16605; flavin prenyltransferase: shn_16610.
Step 4: 2-Polyprenylphenol => 2-Polyprenyl-6-hydroxyphenol. 2-Polyprenylphenol + Prephenate + Acceptor <=> 2-Polyprenyl-6-hydroxyphenol + Phenylpyruvate + CO2 + Reduced acceptor (R13439, EC 1.97.1.15). Catalysed by 2-(all-trans-polyprenyl)phenol 6-hydroxylase (prephenate) UbiU: shn_16595; 2-(all-trans-polyprenyl)phenol 6-hydroxylase (prephenate) UbiV: shn_16590.
Step 5: 2-Polyprenyl-6-hydroxyphenol => 2-Polyprenyl-6-methoxyphenol. 2-Polyprenyl-6-hydroxyphenol + S-Adenosyl-L-methionine <=> 2-Polyprenyl-6-methoxyphenol + S-Adenosyl-L-homocysteine (R08769, EC 2.1.1.222). Catalysed by 2-polyprenyl-6-hydroxyphenyl methylase / 3-demethylubiquinone-9 3-methyltransferase: shn_18495.
Step 6: 2-Polyprenyl-6-methoxyphenol => 2-Methoxy-6-all-trans-polyprenyl-1,4-benzoquinol. 2-Polyprenyl-6-methoxyphenol + Prephenate + Acceptor <=> 2-Methoxy-6-all-trans-polyprenyl-1,4-benzoquinol + Phenylpyruvate + CO2 + Reduced acceptor (R13440, EC 1.97.1.15). Catalysed by 2-(all-trans-polyprenyl)phenol 6-hydroxylase (prephenate) UbiU: shn_16595; 2-(all-trans-polyprenyl)phenol 6-hydroxylase (prephenate) UbiV: shn_16590.
Step 7: 2-Methoxy-6-all-trans-polyprenyl-1,4-benzoquinol => 5-Methoxy-2-methyl-3-(all-trans-polyprenyl)benzene-1,4-diol. S-Adenosyl-L-methionine + 2-Methoxy-6-all-trans-polyprenyl-1,4-benzoquinol <=> S-Adenosyl-L-homocysteine + 5-Methoxy-2-methyl-3-(all-trans-polyprenyl)benzene-1,4-diol (R09737, EC 2.1.1.201). Catalysed by demethylmenaquinone methyltransferase / 2-methoxy-6-polyprenyl-1,4-benzoquinol methylase: shn_22385.
Step 8: 5-Methoxy-2-methyl-3-(all-trans-polyprenyl)benzene-1,4-diol => 3-Demethylubiquinol. 5-Methoxy-2-methyl-3-(all-trans-polyprenyl)benzene-1,4-diol + Prephenate + Acceptor <=> 3-Demethylubiquinol + Phenylpyruvate + CO2 + Reduced acceptor (R13441, EC 1.97.1.15). Catalysed by 2-(all-trans-polyprenyl)phenol 6-hydroxylase (prephenate) UbiU: shn_16595; 2-(all-trans-polyprenyl)phenol 6-hydroxylase (prephenate) UbiV: shn_16590.
Step 9: 3-Demethylubiquinol => Ubiquinol. S-Adenosyl-L-methionine + 3-Demethylubiquinol <=> S-Adenosyl-L-homocysteine + Ubiquinol (R12657, EC 2.1.1.64). Catalysed by 2-polyprenyl-6-hydroxyphenyl methylase / 3-demethylubiquinone-9 3-methyltransferase: shn_18495.

## Further reactions
* Demethylmenaquinol => Menaquinol. Demethylmenaquinol + S-Adenosyl-L-methionine <=> Menaquinol + S-Adenosyl-L-homocysteine (R09736, EC 2.1.1.163). Catalysed by demethylmenaquinone methyltransferase / 2-methoxy-6-polyprenyl-1,4-benzoquinol methylase: shn_22385.
* 2-Polyprenyl-6-methoxyphenol => 2-Methoxy-6-all-trans-polyprenyl-1,4-benzoquinol. 2-Polyprenyl-6-methoxyphenol + Oxygen <=> 2-Methoxy-6-all-trans-polyprenyl-1,4-benzoquinol + H2O (R12658, EC 1.14.13.-). Catalysed by 2-octaprenyl-6-methoxyphenol hydroxylase: shn_09550, shn_18900.
* Phylloquinone => Phylloquinol. Phylloquinone + NADH + H+ <=> Phylloquinol + NAD+ (R03816, EC 1.6.5.2). Catalysed by NAD(P)H dehydrogenase (quinone): shn_21580; NAD(P)H dehydrogenase (quinone): shn_02485, shn_07705; NAD(P)H dehydrogenase (quinone): shn_10985.
* Menaquinone => Menaquinol. Menaquinone + H+ + NADH <=> Menaquinol + NAD+ (R02964, EC 1.6.5.2). Catalysed by NAD(P)H dehydrogenase (quinone): shn_21580; NAD(P)H dehydrogenase (quinone): shn_02485, shn_07705; NAD(P)H dehydrogenase (quinone): shn_10985.
* 3-(4-Hydroxyphenyl)pyruvate => Homogentisate. 3-(4-Hydroxyphenyl)pyruvate + Oxygen <=> Homogentisate + CO2 (R02521, EC 1.13.11.27). Catalysed by 4-hydroxyphenylpyruvate dioxygenase: shn_12745.
* 2-Polyprenyl-6-methoxyphenol + Oxygen <=> 2-Polyprenyl-6-methoxy-1,4-benzoquinone + H2O (R08773, EC 1.14.13.-). Catalysed by 2-octaprenyl-6-methoxyphenol hydroxylase: shn_09550, shn_18900.
* 2-Polyprenyl-6-methoxy-1,4-benzoquinone + S-Adenosyl-L-methionine <=> 2-Polyprenyl-3-methyl-6-methoxy-1,4-benzoquinone + S-Adenosyl-L-homocysteine (R08774). Catalysed by demethylmenaquinone methyltransferase / 2-methoxy-6-polyprenyl-1,4-benzoquinol methylase: shn_22385.

## Other genes on the map
* shn_16600: hypothetical protein [K24843]

## Compounds on the reference map, across all species
L-Tyrosine; 4-Hydroxybenzoate; p-Coumaroyl-CoA; Chorismate; Geranyl diphosphate; Geranylgeranyl diphosphate; Ubiquinol; Ubiquinone; trans-Cinnamate; Homogentisate; 4-Coumarate; Menaquinone; Isochorismate; 3-(4-Hydroxyphenyl)pyruvate; Phylloquinone; alpha-Tocopherol; gamma-Tocopherol; 2-Succinylbenzoate; 4-Hydroxybenzoyl-CoA; 2-Succinylbenzoyl-CoA; Phylloquinol; 1,4-Dihydroxy-2-naphthoate; (R)-3-(4-Hydroxyphenyl)lactate; 4-(beta-D-Glucosyloxy)benzoate; all-trans-Nonaprenyl diphosphate; Phytyl diphosphate; 2-Polyprenylphenol; (1R,6R)-6-Hydroxy-2-succinylcyclohexa-2,4-diene-1-carboxylate; Menaquinol; all-trans-Polyprenyl diphosphate; 4-Hydroxy-3-polyprenylbenzoate; Vitamin K1 epoxide; Spirodilactone; Geranylhydroquinone; 2-Phytyl-1,4-naphthoquinone; delta-Tocopherol; beta-Tocopherol; alpha-Tocotrienol; beta-Tocotrienol; gamma-Tocotrienol; delta-Tocotrienol; 1,4-Dihydroxy-2-naphthoyl-CoA; 2-Methyl-6-phytylquinol; 2,3-Dimethyl-5-phytylquinol; 2-Succinyl-5-enolpyruvyl-6-hydroxy-3-cyclohexene-1-carboxylate; Plastoquinol-9; Futalosine; Dehypoxanthine futalosine; Cyclic dehypoxanthine futalosine; 1,4-Dihydroxy-6-naphthoate; Shikonin; 2-Polyprenyl-6-hydroxyphenol; 2-Polyprenyl-6-methoxyphenol; 3,4-Dihydroxy-5-polyprenylbenzoate; 3-Methoxy-4-hydroxy-5-polyprenylbenzoate; 2-Polyprenyl-3-methyl-6-methoxy-1,4-benzoquinone; 2-Polyprenyl-3-methyl-5-hydroxy-6-methoxy-1,4-benzoquinone; 2-Methyl-6-solanyl-1,4-benzoquinol; Geranyl-hydroxybenzoate; 3''-Hydroxy-geranylhydroquinone; Deoxyshikonin; Dihydroechinofuran; Dihydroshikonofuran; Demethylmenaquinol; 2-Methoxy-6-all-trans-polyprenyl-1,4-benzoquinol; 5-Methoxy-2-methyl-3-(all-trans-polyprenyl)benzene-1,4-diol; 2,3-Epoxymenaquinone; 6-Geranylgeranyl-2-methylbenzene-1,4-diol; 6-Geranylgeranyl-2,3-dimethylbenzene-1,4-diol; 3-[(1-Carboxyvinyl)oxy]benzoate; 6-Amino-6-deoxyfutalosine; Demethylphylloquinol; 3-Demethylubiquinol; 2-Carboxy-1,4-naphthoquinone

## Related pathways
* Oxidative phosphorylation; Phenylalanine, tyrosine and tryptophan biosynthesis; Terpenoid backbone biosynthesis
